A KEGG organism pathway
Organism: Anoxybacteroides amylolyticum (Prokaryotes > Bacteria > Bacilli > Anoxybacteroides)
Derived from the reference map by orthology, which does not show that the pathway is active here.

## Reaction sequence 1
(1) Propanoyl-CoA => (S)-Methylmalonyl-CoA. ATP + Propanoyl-CoA + HCO3- <=> ADP + Orthophosphate + (S)-Methylmalonyl-CoA (R01859, EC 6.4.1.3). Catalysed by propionyl-CoA carboxylase beta subunit: GFC30_2550.
(2) (S)-Methylmalonyl-CoA <=> (R)-Methylmalonyl-CoA. (R)-Methylmalonyl-CoA <=> (S)-Methylmalonyl-CoA (R02765, EC 5.1.99.1). Catalysed by methylmalonyl-CoA/ethylmalonyl-CoA epimerase: mce (GFC30_2551).
(3) (R)-Methylmalonyl-CoA <=> Succinyl-CoA (R00833, EC 5.4.99.2). Catalysed by methylmalonyl-CoA mutase: GFC30_2560, GFC30_2561.

## Further reactions
* Propanoyl-CoA <=> Propenoyl-CoA. Electron-transferring flavoprotein + Propanoyl-CoA <=> Reduced electron-transferring flavoprotein + Propenoyl-CoA (R04432, EC 1.3.8.1). Catalysed by butyryl-CoA dehydrogenase: GFC30_334.
* Propenoyl-CoA <=> 3-Hydroxypropionyl-CoA. 3-Hydroxypropionyl-CoA <=> Propenoyl-CoA + H2O (R03045, EC 4.2.1.17). Catalysed by enoyl-CoA hydratase: GFC30_1763.
* 3-Oxopropanoate => Acetyl-CoA. 3-Oxopropanoate + CoA + NAD+ <=> Acetyl-CoA + CO2 + NADH + H+ (R00705, EC 1.2.1.18, 1.2.1.27). Catalysed by malonate-semialdehyde dehydrogenase (acetylating) / methylmalonate-semialdehyde dehydrogenase: mmsA (GFC30_2205).
* 3-Oxopropanoate => Acetyl-CoA. 3-Oxopropanoate + CoA + NADP+ <=> Acetyl-CoA + CO2 + NADPH + H+ (R00706, EC 1.2.1.18). Catalysed by malonate-semialdehyde dehydrogenase (acetylating) / methylmalonate-semialdehyde dehydrogenase: mmsA.
* Oxaloacetate + Propanoyl-CoA <=> 2-Methylcitrate. 2-Methylcitrate + CoA <=> Propanoyl-CoA + Oxaloacetate + H2O (R00931, EC 2.3.3.5). Catalysed by 2-methylcitrate synthase: citZ (GFC30_3048).
* (Z)-But-2-ene-1,2,3-tricarboxylate <=> (2S,3R)-3-Hydroxybutane-1,2,3-tricarboxylate. (2S,3R)-3-Hydroxybutane-1,2,3-tricarboxylate <=> (Z)-But-2-ene-1,2,3-tricarboxylate + H2O (R04425, EC 4.2.1.99). Catalysed by aconitate hydratase A / 2-methylisocitrate dehydratase: acnA (GFC30_1638).
* (2S,3R)-3-Hydroxybutane-1,2,3-tricarboxylate <=> Succinate. (2S,3R)-3-Hydroxybutane-1,2,3-tricarboxylate <=> Pyruvate + Succinate (R00409, EC 4.1.3.30). Catalysed by isocitrate/methylisocitrate lyase: aceA (GFC30_1051).
* Propanoyl-CoA <=> Propionyladenylate. Propionyladenylate + CoA <=> AMP + Propanoyl-CoA (R00926, EC 6.2.1.1). Catalysed by acetyl-CoA synthetase: GFC30_3085, GFC30_3096.
* Propionyladenylate <=> Propanoate. ATP + Propanoate <=> Diphosphate + Propionyladenylate (R01354, EC 6.2.1.1). Catalysed by acetyl-CoA synthetase: GFC30_3085, GFC30_3096.
* Propanoyl phosphate <=> Propanoyl-CoA. Propanoyl-CoA + Orthophosphate <=> Propanoyl phosphate + CoA (R00921, EC 2.3.1.8). Catalysed by phosphate acetyltransferase: pta (GFC30_305).
* 2-Oxobutanoate <=> Propanoyl-CoA. 2-Oxobutanoate + CoA <=> Propanoyl-CoA + Formate (R06987, EC 2.3.1.54). Catalysed by formate C-acetyltransferase: pflB (GFC30_275).
* Thiamin diphosphate + 2-Oxobutanoate => 2-(alpha-Hydroxypropyl)thiamine diphosphate. 2-Oxobutanoate + Thiamin diphosphate <=> 2-(alpha-Hydroxypropyl)thiamine diphosphate + CO2 (R10996, EC 1.2.4.4). Catalysed by 2-oxoisovalerate dehydrogenase E1 component subunit alpha: pdhA (GFC30_1773), GFC30_2567; 2-oxoisovalerate dehydrogenase E1 component subunit beta: GFC30_1774, bfmBAB (GFC30_2566).
* 2-(alpha-Hydroxypropyl)thiamine diphosphate + Enzyme N6-(lipoyl)lysine <=> Enzyme N6-(S-propyldihydrolipoyl)lysine + Thiamin diphosphate (R10997, EC 1.2.4.4). Catalysed by 2-oxoisovalerate dehydrogenase E1 component subunit alpha: pdhA, GFC30_2567; 2-oxoisovalerate dehydrogenase E1 component subunit beta: GFC30_1774, bfmBAB.
* Enzyme N6-(S-propyldihydrolipoyl)lysine => Enzyme N6-(dihydrolipoyl)lysine + Propanoyl-CoA. Propanoyl-CoA + Enzyme N6-(dihydrolipoyl)lysine <=> CoA + Enzyme N6-(S-propyldihydrolipoyl)lysine (R10998, EC 2.3.1.168). Catalysed by 2-oxoisovalerate dehydrogenase E2 component (dihydrolipoyl transacylase): GFC30_1775, GFC30_2565.
* Enzyme N6-(dihydrolipoyl)lysine => Enzyme N6-(lipoyl)lysine. Enzyme N6-(dihydrolipoyl)lysine + NAD+ <=> Enzyme N6-(lipoyl)lysine + NADH + H+ (R07618, EC 1.8.1.4). Catalysed by dihydrolipoyl dehydrogenase: lpdA (GFC30_1357), lpdA (GFC30_1777), lpdA (GFC30_2568).
* Propanoate <=> Propanoyl phosphate. ATP + Propanoate <=> ADP + Propanoyl phosphate (R01353, EC 2.7.2.1). Catalysed by acetate kinase: ackA (GFC30_3077).
* beta-Alanine <=> 3-Oxopropanoate. beta-Alanine + 2-Oxoglutarate <=> 3-Oxopropanoate + L-Glutamate (R00908, EC 2.6.1.19). Catalysed by 4-aminobutyrate aminotransferase / (S)-3-amino-2-methylpropionate transaminase / 5-aminovalerate transaminase: gabT (GFC30_2776).
* Acetyl-CoA => Malonyl-CoA. ATP + Acetyl-CoA + HCO3- <=> ADP + Orthophosphate + Malonyl-CoA (R00742, EC 6.4.1.2). Catalysed by acetyl-CoA carboxylase, biotin carboxylase subunit: accC (GFC30_1895), accC (GFC30_2588); acetyl-CoA carboxylase carboxyl transferase subunit alpha: accA (GFC30_3054); acetyl-CoA carboxylase carboxyl transferase subunit beta: accD (GFC30_3055); acetyl-CoA carboxylase biotin carboxyl carrier protein: yngHB (GFC30_1896), accB (GFC30_2589).
* (S)-Methylmalonate semialdehyde => Propanoyl-CoA. (S)-Methylmalonate semialdehyde + CoA + NAD+ <=> Propanoyl-CoA + CO2 + NADH + H+ (R00935, EC 1.2.1.27). Catalysed by malonate-semialdehyde dehydrogenase (acetylating) / methylmalonate-semialdehyde dehydrogenase: mmsA.
* Succinate <=> Succinyl-CoA. ATP + Succinate + CoA <=> ADP + Orthophosphate + Succinyl-CoA (R00405, EC 6.2.1.5). Catalysed by succinyl-CoA synthetase alpha subunit: sucD (GFC30_1502); succinyl-CoA synthetase beta subunit: sucC (GFC30_1501).
* 2-Hydroxybutanoic acid <=> 2-Oxobutanoate. 2-Hydroxybutanoic acid + NAD+ <=> 2-Oxobutanoate + NADH + H+ (R01000, EC 1.1.1.27). Catalysed by L-lactate dehydrogenase: GFC30_2643.
* Glycerone phosphate => Methylglyoxal. Glycerone phosphate <=> Methylglyoxal + Orthophosphate (R01016, EC 4.2.3.3). Catalysed by methylglyoxal synthase: mgsA (GFC30_2378).
* (S)-Lactaldehyde <=> Methylglyoxal. (S)-Lactaldehyde + NADP+ <=> Methylglyoxal + NADPH + H+ (R02260, EC 1.1.1.283). Catalysed by methylglyoxal/glyoxal reductase: GFC30_947.

This pathway is Propanoate metabolism - Anoxybacteroides amylolyticum.
KEGG pathway aamy00640
Class: Metabolism > Carbohydrate metabolism
